CMP-3-deoxy-D-manno-octulosonate biosynthesis in Mucilaginibacter psychrotolerans

Class: Nucleotide-sugar biosynthesis. Proteins placed by automatic annotation (unreviewed entries).

Sub-pathway: CMP-3-deoxy-D-manno-octulosonate from 3-deoxy-D-manno-octulosonate and CTP
Step 1 of 1: 3-deoxy-manno-octulosonate cytidylyltransferase (EC 2.7.7.38). Genes: kdsB (E2R66_14120, A0A4Y8SE46)
  3-deoxy-alpha-D-manno-oct-2-ulosonate + CTP = CMP-3-deoxy-beta-D-manno-octulosonate + diphosphate [RHEA:23448]
